Organism: Anopheles stephensi. Proteins placed by automatic annotation (unreviewed entries).

Member: protein xylosyltransferase (EC 2.4.2.26). Genes: ASTEI04537 (A0A182Y7V1)
  L-seryl-[protein] + UDP-alpha-D-xylose = 3-O-(beta-D-xylosyl)-L-seryl-[protein] + UDP + H(+) [RHEA:50192]
Other members. Genes: ASTEI09276 (A0A182YLE0)

Pathway: heparan sulfate biosynthesis (glycan metabolism) in Anopheles stephensi.
